Organism: Spirodela polyrhiza
Source: MapMan bin assignment (MapMan store resource 545)

Genes assigned to this bin (2):
- spipo17g0046900
- spipo16g0047200

MapMan bin: Photosynthesis > photophosphorylation > cyclic electron flow > PGR5-PGRL1 complex > component PGR5
Identifier: 1.1.6.1.1
Parent bin: Photosynthesis > photophosphorylation > cyclic electron flow > PGR5-PGRL1 complex
